thioredoxin pathway

Organism: Coccomyxa subellipsoidea C-169
Source: CsubellipsoideaCyc 1.0 (computationally predicted pathway/genome database)

Identifier: THIOREDOX-PWY
Pathway class: Reductant Biosynthesis
Evidence: computational

Summary:
Supporting evidence for this pathway in Coccomyxa subellipsoidea C-169: This pathway is on the list of Common Viridiplantae Pathways, which includes pathways that are thought to be present in all or most Viridiplantae species including algae. 

Summary from MetaCyc:

General Background

The thiol redox system of Escherichia coli consists of the thioredoxin pathway (shown here) and the glutathione/glutaredoxin pathway (see glutathione-glutaredoxin redox reactions). Electrons from NADPH flow through these pathways via gradients in redox potentials. Thioredoxin and glutaredoxin reduce disulfide bonds by a thiol-disulfide exchange mechanism involving two active site cysteine residues in the motif CXXC (where X is any amino acid) that form either a disulfide or a dithiol. In addition to the importance of thiol redox potential [PMID 10464247], other important factors in the thiol redox system are cellular location [PMID 9724776] and the overall redox state of the cell. Both the thioredoxin and glutathione pathways appear to operate in parallel. Genetic studies in Escherichia coli have shown the two pathways to be functionally redundant during aerobic growth, although inactivation of both pathways results in unviability. Reviewed in [PMID 17659286, 18423382, 11544348]. 

The thioredoxin pathway is involved in reducing important cytoplasmic enzymes such as the essential ribonucleotide reductase, as well as 3'-phosphoadenosine-5'-phosphosulfate reductase and methionine sulfoxide reductases A and B. Escherichia coli thioredoxin also binds to bacteriophage T7 DNA polymerase and serves as its processivity factor for polymerization during phage growth ([PMID 20080681] and in [PMID 9440688]). In addition, many other proteins that may interact with thioredoxin have been identified [PMID 15502869, 15004283]. Thioredoxin is also involved in a pathway for the trans-membrane transfer of reducing potential from the cytoplasm to the periplasm to reduce the protein disulfide isomerase DbsC [PMID 9352906, 19258316]. After acting as a reductant, disulfide-containing oxidized thioredoxin is reduced back to a dithiol by thioredoxin reductase, an FAD-containing, NADPH-dependent enzyme. Reviewed in [PMID 17659286]. 

The thiol redox system is present in taxonomic groups from archaea to man. However, despite structural and mechanistic similariteis between prokaryotic and eukaryotic thiol redox systems, their overall cellular functions differ (reviewed in [PMID 17659286] and [PMID 11012661]). 

About This Pathway

In this pathway diagram, clicking on the protein class named "a reduced thioredoxin" will display a page showing two instances of this class named reduced thioredoxin 2 and reduced thioredoxin 1. These proteins are the products of Escherichia coli genes trxC and trxA, respectively. Clicking on either of the instance names will display a page showing some structural and functional properties of the respective protein.

Again in the pathway diagram, clicking on the protein class named "an oxidized thioredoxin" will display a page showing two instances of this class named oxidized thioredoxin 1 and oxidized thioredoxin 2. Note that in the gene-reaction schematic shown on this page the reduced thioredoxins are considered to be the direct gene products and their oxidized forms are shown separately as modified forms of the gene products.

In Escherichia coli TrxA is a more well studied thiol-disulfide oxidoreductase than TrxC (Trx2). TrxC was identified later as a novel thioredoxin that forms a subfamily of the TrxA protein family. The gene encoding TrxC is under control of the transcriptional regulator OxyR which responds to oxidative stress, although the biological role of TrxC remains to be fully elucidated [PMID 9388228, 12952960].

Reactions in order:
1. an oxidized thioredoxin + NADPH + H+ => a reduced thioredoxin + NADP+ (EC 1.8.1.9; THIOREDOXIN-REDUCT-NADPH-RXN)
   enzyme: thioredoxin reductase, encoded by 61616, 31534, 13916, 26911, 46607; evidence: computational
   follows step 2
2. a reduced thioredoxin + an oxidized electron carrier => an oxidized thioredoxin + a reduced two electron carrier (THIOREDOXIN-RXN)
   no enzyme is linked to this step in the database

Genes (5): 61616, 31534, 13916, 26911, 46607
